A KEGG organism pathway
Organism: Columba livia (rock pigeon) (Eukaryotes > Animals > Birds > other Neoaves)
Projected from a reference pathway through KEGG orthologs, so not all of it need apply to this organism.

[Interactions and regulation (reference wiring, genes placed by orthology)]
  TGFB2/TGFB3 activates TGFBR1/TGFBR2/102091992 [TGFBR2].
  TGFBR1/TGFBR2/102091992 [TGFBR2] activates SMAD3.
  ADP activates STK11.
  STK11 activates PRKAA1 group (PRKAA1, PRKAA2, PRKAB2, PRKAB1, PRKAG3, PRKAG2) and FOXO1 group (FOXO1, FOXO3, FOXO4, FOXO6) by phosphorylation.
  PRKAA1 group activates FOXO1 group by phosphorylation.
  AMP activates STK11.
  SMAD4 activates SMAD3.
  MAPK9/MAPK10/MAPK8 activates FOXO1 group by phosphorylation.
  STK4 activates FOXO1 group by phosphorylation.
  NLK inhibits FOXO1 group by phosphorylation.
  IGF1 activates IGF1R.
  IGF1R activates IRS1/IRS2/102090441 [IRS2].
  IRS1/IRS2/102090441 [IRS2] activates PIK3CB group (PIK3CB, PIK3CA, PIK3CD, PIK3R3, PIK3R2, PIK3R1).
  PIK3CB group activates Phosphatidylinositol-3,4,5-trisphosphate.
  Phosphatidylinositol-3,4,5-trisphosphate activates PDPK1.
  PDPK1 activates CHUK/IKBKB, AKT1/AKT3 and SGK1/SGK2/SGK3 by phosphorylation.
  SGK1/SGK2/SGK3 inhibits FOXO1 group by phosphorylation.
  AKT1/AKT3 activates CHUK/IKBKB by phosphorylation.
  AKT1/AKT3 inhibits FOXO1 group by phosphorylation.
  CHUK/IKBKB inhibits FOXO1 group by phosphorylation.
  CHUK/IKBKB inhibits PTEN.
  PTEN inhibits Phosphatidylinositol-3,4,5-trisphosphate by dephosphorylation.
  INS activates INSR.
  INSR activates IRS1/IRS2/102090441 [IRS2].
  SETD7 inhibits FOXO1 group by methylation.
  L-Glutamate activates GRM1.
  GRM1 binds HOMER2/HOMER1/HOMER3.
  HOMER2/HOMER1/HOMER3 indirectly activates PIK3CB group.
  IL6 indirectly activates STAT3.
  STAT3 activates FOXO1 group.
  IL10 indirectly activates STAT3.
  CSNK1E activates FOXO1 group by phosphorylation.
  MAPK14 group (MAPK14, MAPK13, MAPK12, MAPK11) activates FOXO1 group by phosphorylation.
  USP7 inhibits FOXO1 group.
  FOXO1 group induces expression of CCNB1/CCNB2/CCNB3, CCND1/CCND2, CCNG2, CDKN1A, CDKN1B, RBL2, PLK1 group (PLK1, PLK2, PLK3, PLK4), GADD45B/GADD45G, FASLG, TNFSF10, BCL6, BNIP3, ATG12, GABARAPL2/GABARAPL1, CAT, SOD2, ATM, PCK1, G6PC1/G6PC2, IL7R, KLF2/KLF17, S1PR1/S1PR4, RAG1/RAG2 and FBXO32/FBXO25.
  EGF activates EGFR.
  EGFR activates GRB2.
  GRB2 activates SOS2/SOS1.
  SOS2/SOS1 activates HRAS/KRAS/NRAS.
  HRAS/KRAS/NRAS activates BRAF/RAF1.
  BRAF/RAF1 activates MAP2K1/MAP2K2 by phosphorylation.
  MAP2K1/MAP2K2 activates MAPK1 by phosphorylation.
  MAPK1 inhibits FOXO1 group by phosphorylation.

[Genes]
  TGFB2 (102085196): transforming growth factor beta-2 [K13376]
  TGFB3 (102088125): transforming growth factor beta-3 [K13377]
  TGFBR1 (102095465): TGF-beta receptor type-1 isoform X1 [K04674; EC 2.7.11.30]
  TGFBR2 (102083591): TGF-beta receptor type-2 [K04388; EC 2.7.11.30]
  102091992: TGF-beta receptor type-2 [K04388; EC 2.7.11.30]
  SMAD4 (102095020): LOW QUALITY PROTEIN: mothers against decapentaplegic homolog 4 [K04501]
  SMAD3 (102095468): LOW QUALITY PROTEIN: mothers against decapentaplegic homolog 3 [K23605]
  STK11 (102085404): LOW QUALITY PROTEIN: serine/threonine-protein kinase STK11 [K07298; EC 2.7.11.1]
  PRKAA1 (102087954): 5'-AMP-activated protein kinase catalytic subunit alpha-1 [K07198; EC 2.7.11.31]
  PRKAA2 (102088108): LOW QUALITY PROTEIN: 5'-AMP-activated protein kinase catalytic subunit alpha-2 [K07198; EC 2.7.11.31]
  PRKAB2 (102096409): 5'-AMP-activated protein kinase subunit beta-2 isoform X1 [K07199]
  PRKAB1 (102096945): 5'-AMP-activated protein kinase subunit beta-1 [K07199]
  PRKAG3 (102084443): 5'-AMP-activated protein kinase subunit gamma-3 isoform X1 [K07200]
  PRKAG2 (102098319): 5'-AMP-activated protein kinase subunit gamma-2 isoform X1 [K07200]
  NLK (102086843): LOW QUALITY PROTEIN: serine/threonine-protein kinase NLK [K04468; EC 2.7.11.24]
  SKP2 (102084967): S-phase kinase-associated protein 2 isoform X1 [K03875]
  MDM2 (102085264): E3 ubiquitin-protein ligase Mdm2 isoform X2 [K06643; EC 2.3.2.27]
  SETD7 (102087865): histone-lysine N-methyltransferase SETD7 [K11431; EC 2.1.1.364]
  EP300 (102085000): histone acetyltransferase p300 [K04498; EC 2.3.1.48]
  CREBBP (102097232): CREB-binding protein [K04498; EC 2.3.1.48]
  SIRT1 (102091510): NAD-dependent protein deacetylase sirtuin-1 isoform X1 [K11411; EC 2.3.1.286]
  USP7 (102097347): ubiquitin carboxyl-terminal hydrolase 7 [K11838; EC 3.4.19.12]
  MAPK9 (102085027): mitogen-activated protein kinase 9 isoform X1 [K04440; EC 2.7.11.24]
  MAPK10 (102085840): mitogen-activated protein kinase 10 isoform X1 [K04440; EC 2.7.11.24]
  MAPK8 (102087983): mitogen-activated protein kinase 8 isoform X1 [K04440; EC 2.7.11.24]
  STK4 (102097446): serine/threonine-protein kinase 4 [K04411]
  IGF1 (102092089): insulin-like growth factor I [K05459]
  IGF1R (102089963): insulin-like growth factor 1 receptor isoform X1 [K05087; EC 2.7.10.1]
  INS (102092033): insulin isoform X1 [K04526]
  INSR (102085804): insulin receptor [K04527; EC 2.7.10.1]
  IRS1 (102083619): LOW QUALITY PROTEIN: insulin receptor substrate 1 [K16172]
  IRS2 (102089452): LOW QUALITY PROTEIN: insulin receptor substrate 2 [K07187]
  102090441: insulin receptor substrate 2-B-like [K07187]
  PIK3CB (102083735): phosphatidylinositol 4,5-bisphosphate 3-kinase catalytic subunit beta isoform [K00922; EC 2.7.1.153]
  PIK3CA (102084293): phosphatidylinositol 4,5-bisphosphate 3-kinase catalytic subunit alpha isoform [K00922; EC 2.7.1.153]
  PIK3CD (102095297): phosphatidylinositol 4,5-bisphosphate 3-kinase catalytic subunit delta isoform [K00922; EC 2.7.1.153]
  PIK3R3 (102084272): phosphatidylinositol 3-kinase regulatory subunit gamma isoform X4 [K02649]
  PIK3R2 (102084904): phosphatidylinositol 3-kinase regulatory subunit beta [K02649]
  PIK3R1 (102092838): phosphatidylinositol 3-kinase regulatory subunit alpha isoform X1 [K02649]
  PDPK1 (102092469): 3-phosphoinositide-dependent protein kinase 1 isoform X1 [K06276; EC 2.7.11.1]
  CHUK (102084658): inhibitor of nuclear factor kappa-B kinase subunit alpha [K04467; EC 2.7.11.10]
  IKBKB (102087238): inhibitor of nuclear factor kappa-B kinase subunit beta [K07209; EC 2.7.11.10]
  PTEN (102094724): phosphatidylinositol 3,4,5-trisphosphate 3-phosphatase and dual-specificity protein phosphatase PTEN [K01110; EC 3.1.3.16, 3.1.3.48, 3.1.3.67]
  AKT1 (102095269): RAC-alpha serine/threonine-protein kinase [K04456; EC 2.7.11.1]
  AKT3 (102098970): RAC-gamma serine/threonine-protein kinase isoform X1 [K04456; EC 2.7.11.1]
  SGK1 (102094792): serine/threonine-protein kinase Sgk1 isoform X1 [K13302; EC 2.7.11.1]
  SGK2 (102089296): serine/threonine-protein kinase Sgk2 isoform X4 [K13303; EC 2.7.11.1]
  SGK3 (102086726): serine/threonine-protein kinase Sgk3 [K13304; EC 2.7.11.1]
  FOXO1 (102086772): forkhead box protein O1 [K07201]
  FOXO3 (102095969): forkhead box protein O3 [K09408]
  FOXO4 (102093001): forkhead box protein O4 [K12358]
  FOXO6 (102090186): forkhead box protein O3-like isoform X2 [K17847]
  GRM1 (102091439): metabotropic glutamate receptor 1 isoform X1 [K04603]
  HOMER2 (102084683): homer protein homolog 2 [K15010]
  HOMER1 (102097404): homer protein homolog 1 [K15010]
  HOMER3 (102097999): homer protein homolog 3 isoform X2 [K15010]
  CSNK1E (102096709): casein kinase I [K08960; EC 2.7.11.1]
  IL6 (102097240): interleukin-6 [K05405]
  IL10 (102086424): interleukin-10 isoform X2 [K05443]
  STAT3 (102090191): signal transducer and activator of transcription 3 isoform X2 [K04692]
  EGF (102083886): pro-epidermal growth factor [K04357]
  EGFR (102097879): epidermal growth factor receptor isoform X1 [K04361; EC 2.7.10.1]
  GRB2 (102098952): growth factor receptor-bound protein 2 [K04364]
  SOS2 (102089495): son of sevenless homolog 2 [K03099]
  SOS1 (102095838): LOW QUALITY PROTEIN: son of sevenless homolog 1 [K03099]
  HRAS (102091763): GTPase HRas [K02833]
  KRAS (102096076): GTPase KRas isoform X3 [K07827]
  NRAS (102098728): GTPase NRas [K07828]
  BRAF (102088487): serine/threonine-protein kinase B-raf [K04365; EC 2.7.11.1]
  RAF1 (102096788): LOW QUALITY PROTEIN: RAF proto-oncogene serine/threonine-protein kinase [K04366; EC 2.7.11.1]
  MAP2K1 (102096091): dual specificity mitogen-activated protein kinase kinase 1 [K04368; EC 2.7.12.2]
  MAP2K2 (102097053): dual specificity mitogen-activated protein kinase kinase 2 [K04369; EC 2.7.12.2]
  MAPK1 (102084879): mitogen-activated protein kinase 1 [K04371; EC 2.7.11.24]
  MAPK14 (102089738): mitogen-activated protein kinase 14 isoform X1 [K04441; EC 2.7.11.24]
  MAPK13 (102090037): mitogen-activated protein kinase 13 isoform X1 [K04441; EC 2.7.11.24]
  MAPK12 (102090861): mitogen-activated protein kinase 12 isoform X2 [K04441; EC 2.7.11.24]
  MAPK11 (102097012): mitogen-activated protein kinase 11 isoform X2 [K04441; EC 2.7.11.24]
  FOXG1 (102094106): forkhead box protein G1 [K09385]
  CCNB1 (102098298): LOW QUALITY PROTEIN: G2/mitotic-specific cyclin-B1 [K05868]
  CCNB2 (102084928): G2/mitotic-specific cyclin-B2 [K21770]
  CCNB3 (102088890): G2/mitotic-specific cyclin-B3 isoform X2 [K21771]
  CCND1 (102086245): G1/S-specific cyclin-D1 [K04503]
  CCND2 (102093196): G1/S-specific cyclin-D2 isoform X1 [K10151]
  CCNG2 (102091922): cyclin-G2 [K10146]
  CDKN1A (102096820): cyclin-dependent kinase inhibitor 1 [K06625]
  CDKN1B (102092237): cyclin-dependent kinase inhibitor 1B [K06624]
  RBL2 (102098411): LOW QUALITY PROTEIN: retinoblastoma-like protein 2 [K16332]
  PLK1 (102089372): LOW QUALITY PROTEIN: serine/threonine-protein kinase PLK1 [K06631; EC 2.7.11.21]
  PLK2 (102096899): serine/threonine-protein kinase PLK2 isoform X2 [K08861; EC 2.7.11.21]
  PLK3 (102090340): serine/threonine-protein kinase PLK3 isoform X2 [K08862; EC 2.7.11.21]
  PLK4 (102093496): serine/threonine-protein kinase PLK4 [K08863; EC 2.7.11.21]
  GADD45B (102087532): growth arrest and DNA damage-inducible protein GADD45 beta [K04402]
  GADD45G (102090065): growth arrest and DNA damage-inducible protein GADD45 gamma [K04402]
  FASLG (102097854): tumor necrosis factor ligand superfamily member 6 [K04389]
  TNFSF10 (102093335): LOW QUALITY PROTEIN: tumor necrosis factor ligand superfamily member 10 [K04721]
  BCL6 (102098258): B-cell lymphoma 6 protein [K15618]
  BNIP3 (102097659): BCL2/adenovirus E1B 19 kDa protein-interacting protein 3 [K15464]
  ATG12 (106145779): ubiquitin-like protein ATG12 [K08336]
  GABARAPL2 (102083846): gamma-aminobutyric acid receptor-associated protein-like 2 [K08341]
  GABARAPL1 (102088161): gamma-aminobutyric acid receptor-associated protein-like 1 [K08341]
  CAT (102098978): catalase [K03781; EC 1.11.1.6]
  SOD2 (102087765): superoxide dismutase [Mn], mitochondrial [K04564; EC 1.15.1.1]
  ATM (102086207): serine-protein kinase ATM [K04728; EC 2.7.11.1]
  PCK1 (102096352): phosphoenolpyruvate carboxykinase, cytosolic [GTP] [K01596; EC 4.1.1.32]
  G6PC1 (102088466): glucose-6-phosphatase [K01084; EC 3.1.3.9]
  G6PC2 (102093779): glucose-6-phosphatase 2 isoform X1 [K01084; EC 3.1.3.9]
  IL7R (102085807): interleukin-7 receptor subunit alpha [K05072]
  KLF2 (102083617): Krueppel-like factor 2 [K17845]
  KLF17 (102091607): Krueppel-like factor 17 [K17845]
  S1PR1 (102086380): sphingosine 1-phosphate receptor 1 [K04288]
  S1PR4 (102092609): sphingosine 1-phosphate receptor 4 [K04293]
  RAG1 (102084079): V(D)J recombination-activating protein 1 [K10628; EC 2.3.2.27]
  RAG2 (102084267): V(D)J recombination-activating protein 2 isoform X1 [K10988]
  FBXO32 (102093806): F-box only protein 32 [K10305]
  FBXO25 (102094854): F-box only protein 25 isoform X1 [K10305]

This pathway is FoxO signaling pathway - Columba livia (rock pigeon).
KEGG pathway clv04068
Class: Environmental Information Processing > Signal transduction
